Organism: Oryza sativa Japonica Group
Source: MapMan bin assignment (MapMan store resource 541)

Genes assigned to this bin (1):
- LOC4343871 (peroxisome biogenesis factor 10)

MapMan bin: Protein translocation > peroxisome > importomer translocation system > receptor polyubiquitination system > component Pex10
Identifier: 23.4.1.4.2
Parent bin: Protein translocation > peroxisome > importomer translocation system > receptor polyubiquitination system
